Proteasome - Camelina sativa (false flax)
KEGG pathway csat03050
Organism: Camelina sativa (false flax) (Eukaryotes > Plants > Eudicots > Mustard family)
Genes are placed on KEGG's reference pathway by orthology. The organism may not use every step.
Class: Genetic Information Processing > Folding, sorting and degradation

[Genes]
  104725196: proteasome subunit alpha type-1-A-like [K02725; EC 3.4.25.1]
  104742238: proteasome subunit alpha type-1-B-like [K02725; EC 3.4.25.1]
  104758021: proteasome subunit alpha type-1-B-like [K02725; EC 3.4.25.1]
  104760680: proteasome subunit alpha type-1-A isoform X1 [K02725; EC 3.4.25.1]
  104771417: proteasome subunit alpha type-1-A-like [K02725; EC 3.4.25.1]
  104777657: proteasome subunit alpha type-1-B isoform X2 [K02725; EC 3.4.25.1]
  104703268: proteasome subunit alpha type-2-B-like isoform X1 [K02726; EC 3.4.25.1]
  104714204: proteasome subunit alpha type-2-B [K02726; EC 3.4.25.1]
  104740333: proteasome subunit alpha type-2-A [K02726; EC 3.4.25.1]
  104752351: proteasome subunit alpha type-2-B [K02726; EC 3.4.25.1]
  104755968: proteasome subunit alpha type-2-A [K02726; EC 3.4.25.1]
  104775599: proteasome subunit alpha type-2-A [K02726; EC 3.4.25.1]
  104752599: proteasome subunit alpha type-3 [K02727; EC 3.4.25.1]
  104787032: LOW QUALITY PROTEIN: proteasome subunit alpha type-3 [K02727; EC 3.4.25.1]
  104718907: proteasome subunit alpha type-4-A-like [K02728; EC 3.4.25.1]
  104723637: proteasome subunit alpha type-4-A [K02728; EC 3.4.25.1]
  104746656: proteasome subunit alpha type-4-A [K02728; EC 3.4.25.1]
  104766107: proteasome subunit alpha type-4-A [K02728; EC 3.4.25.1]
  104787106: proteasome subunit alpha type-4-A [K02728; EC 3.4.25.1]
  104742907: proteasome subunit alpha type-5-A [K02729; EC 3.4.25.1]
  104745703: proteasome subunit alpha type-5-B [K02729; EC 3.4.25.1]
  104758736: proteasome subunit alpha type-5-A [K02729; EC 3.4.25.1]
  PAE2 (104765243): proteasome subunit alpha type-5-B [K02729; EC 3.4.25.1]
  104766680: proteasome subunit alpha type-5-A-like isoform X1 [K02729; EC 3.4.25.1]
  104778322: proteasome subunit alpha type-5-A-like [K02729; EC 3.4.25.1]
  104779139: proteasome subunit alpha type-5-B [K02729; EC 3.4.25.1]
  104719263: proteasome subunit alpha type-6-A [K02730; EC 3.4.25.1]
  104723995: proteasome subunit alpha type-6-A-like [K02730; EC 3.4.25.1]
  104725061: proteasome subunit alpha type-6-B-like isoform X1 [K02730; EC 3.4.25.1]
  104732534: proteasome subunit alpha type-6-A [K02730; EC 3.4.25.1]
  104771544: proteasome subunit alpha type-6-B [K02730; EC 3.4.25.1]
  104711667: proteasome subunit alpha type-7-A [K02731; EC 3.4.25.1]
  104780960: proteasome subunit alpha type-7-A [K02731; EC 3.4.25.1]
  104791362: proteasome subunit alpha type-7-A [K02731; EC 3.4.25.1]
  104699814: proteasome subunit beta type-1 [K02732; EC 3.4.25.1]
  104749252: proteasome subunit beta type-1 [K02732; EC 3.4.25.1]
  109124674: proteasome subunit beta type-1 [K02732; EC 3.4.25.1]
  104718937: proteasome subunit beta type-2-B-like isoform X1 [K02734; EC 3.4.25.1]
  104723696: proteasome subunit beta type-2-B [K02734; EC 3.4.25.1]
  104732153: proteasome subunit beta type-2-B [K02734; EC 3.4.25.1]
  104746719: proteasome subunit beta type-2-A [K02734; EC 3.4.25.1]
  104766160: proteasome subunit beta type-2-A [K02734; EC 3.4.25.1]
  104787620: proteasome subunit beta type-2-A [K02734; EC 3.4.25.1]
  104702524: proteasome subunit beta type-3-B isoform X1 [K02735; EC 3.4.25.1]
  104713411: proteasome subunit beta type-3-B [K02735; EC 3.4.25.1]
  104740868: proteasome subunit beta type-3-A [K02735; EC 3.4.25.1]
  104751639: proteasome subunit beta type-3-B isoform X1 [K02735; EC 3.4.25.1]
  104756511: proteasome subunit beta type-3-A [K02735; EC 3.4.25.1]
  104776291: proteasome subunit beta type-3-A [K02735; EC 3.4.25.1]
  104701056: proteasome subunit beta type-4 [K02736; EC 3.4.25.1]
  104739517: proteasome subunit beta type-4-like [K02736; EC 3.4.25.1]
  104755113: proteasome subunit beta type-4-like [K02736; EC 3.4.25.1]
  104758979: proteasome subunit beta type-4-like [K02736; EC 3.4.25.1]
  104767555: proteasome subunit beta type-4 [K02736; EC 3.4.25.1]
  104787406: proteasome subunit beta type-4 [K02736; EC 3.4.25.1]
  104710435: proteasome subunit beta type-5-B [K02737; EC 3.4.25.1]
  104724150: uncharacterized protein LOC104724150 [K02737; EC 3.4.25.1]
  104739963: proteasome subunit beta type-5-A-like [K02737; EC 3.4.25.1]
  104755585: proteasome subunit beta type-5-A [K02737; EC 3.4.25.1]
  104771980: proteasome subunit beta type-5-A [K02737; EC 3.4.25.1]
  104779844: proteasome subunit beta type-5-B-like [K02737; EC 3.4.25.1]
  104790274: proteasome subunit beta type-5-B [K02737; EC 3.4.25.1]
  104717065: proteasome subunit beta type-6 [K02738; EC 3.4.25.1]
  104721710: proteasome subunit beta type-6 [K02738; EC 3.4.25.1]
  109124520: proteasome subunit beta type-6 [K02738; EC 3.4.25.1]
  104710577: proteasome subunit beta type-7-A [K02739; EC 3.4.25.1]
  104719721: proteasome subunit beta type-7-B [K02739; EC 3.4.25.1]
  104724420: proteasome subunit beta type-7-B-like [K02739; EC 3.4.25.1]
  104732760: proteasome subunit beta type-7-B [K02739; EC 3.4.25.1]
  104779980: proteasome subunit beta type-7-A-like [K02739; EC 3.4.25.1]
  104790401: proteasome subunit beta type-7-A-like [K02739; EC 3.4.25.1]
  104701500: 26S proteasome non-ATPase regulatory subunit 2 homolog A-like isoform X3 [K03028]
  104706653: 26S proteasome non-ATPase regulatory subunit 14 homolog [K03030]
  104736372: 26S proteasome non-ATPase regulatory subunit 14 homolog [K03030]
  104770717: 26S proteasome non-ATPase regulatory subunit 14 homolog [K03030]
  104704084: 26S proteasome non-ATPase regulatory subunit 8 homolog A isoform X1 [K03031]
  104700884: 26S proteasome non-ATPase regulatory subunit 1 homolog A-like [K03032]
  104743148: 26S proteasome non-ATPase regulatory subunit 1 homolog B-like [K03032]
  104749591: 26S proteasome non-ATPase regulatory subunit 1 homolog A [K03032]
  104753529: 26S proteasome non-ATPase regulatory subunit 1 homolog A-like [K03032]
  104762652: 26S proteasome non-ATPase regulatory subunit 1 homolog B isoform X1 [K03032]
  109125174: 26S proteasome non-ATPase regulatory subunit 1 homolog B-like [K03032]
  104776137: 26S proteasome non-ATPase regulatory subunit 3 homolog A [K03033]
  104708124: 26S proteasome non-ATPase regulatory subunit 12 homolog A [K03035]
  104743405: 26S proteasome non-ATPase regulatory subunit 12 homolog B [K03035]
  104769182: 26S proteasome non-ATPase regulatory subunit 12 homolog A [K03035]
  109124812: 26S proteasome non-ATPase regulatory subunit 12 homolog B-like [K03035]
  104717790: 26S proteasome non-ATPase regulatory subunit 6 homolog [K03037]
  104764585: 26S proteasome non-ATPase regulatory subunit 7 homolog B [K03038]
  104768773: 26S proteasome non-ATPase regulatory subunit 7 homolog A [K03038]
  104720248: 26S proteasome non-ATPase regulatory subunit 13 homolog B-like [K03039]
  104778313: 26S protease regulatory subunit 7 homolog A [K03061]
  104747922: 26S proteasome regulatory subunit 4 homolog B isoform X1 [K03062]
  104742196: 26S protease regulatory subunit 10B homolog A-like [K03064]
  104771442: 26S protease regulatory subunit 10B homolog A [K03064]
  104777600: 26S protease regulatory subunit S10B homolog B [K03064]
  RPT5A (104713073): 26S protease regulatory subunit 6A homolog A [K03065]
  104744688: 26S protease regulatory subunit 6A homolog A [K03065]
  104736070: 26S protease regulatory subunit 8 homolog A [K03066]
  104726360: 26S proteasome non-ATPase regulatory subunit 9-like [K06693]
  104761885: 26S proteasome non-ATPase regulatory subunit 9 [K06693]
  104748168: proteasome activator subunit 4-like [K06699]
  104777734: proteasome activator subunit 4 isoform X1 [K06699]
  104711973: probable proteasome inhibitor [K06700]
  104748615: probable proteasome inhibitor [K06700]
  104766561: probable proteasome inhibitor [K06700]
  104781258: probable proteasome inhibitor [K06700]
  104791665: probable proteasome inhibitor [K06700]
  104747446: protein DELETION OF SUV3 SUPPRESSOR 1(I)-like [K10881]
  104766949: protein DELETION OF SUV3 SUPPRESSOR 1(I) [K10881]
  104792219: protein DELETION OF SUV3 SUPPRESSOR 1(I)-like [K10881]
  104720586: cyclin-B1-2-like [K11599]
  104732972: cyclin-B1-2-like [K11599]
